Organism: Robertkochia marina. Proteins placed by automatic annotation (unreviewed entries).

Sub-pathway: L-lysine from L-alpha-aminoadipate (fungal route)
Step 3 of 3: saccharopine dehydrogenase (NAD(+), L-lysine-forming) (EC 1.5.1.7). Genes: E7Z59_10715 (A0A4S3M036)
  L-saccharopine + NAD(+) + H2O = L-lysine + 2-oxoglutarate + NADH + H(+) [RHEA:12440]

Pathway: L-lysine biosynthesis via AAA pathway (amino-acid biosynthesis) in Robertkochia marina.
